ADP-L-glycero-beta-D-manno-heptose biosynthesis in Methylomagnum ishizawai

Class: Nucleotide-sugar biosynthesis. Proteins placed by automatic annotation (unreviewed entries).

Sub-pathway: ADP-L-glycero-beta-D-manno-heptose from D-glycero-beta-D-manno-heptose 7-phosphate
Step 1 of 4: D-glycero-beta-D-manno-heptose-7-phosphate kinase (EC 2.7.1.167); D-glycero-beta-D-manno-heptose 1-phosphate adenylyltransferase (EC 2.7.7.70). Genes: hldE (SAMN02949497_0621, A0A1Y6CXQ4), hldE (SAMN02949497_3695, A0A1Y6D109)
  D-glycero-beta-D-manno-heptose 7-phosphate + ATP = D-glycero-beta-D-manno-heptose 1,7-bisphosphate + ADP + H(+) [RHEA:27473]
  D-glycero-beta-D-manno-heptose 1-phosphate + ATP + H(+) = ADP-D-glycero-beta-D-manno-heptose + diphosphate [RHEA:27465]
